# C5-Branched dibasic acid metabolism - Lysobacter arenosi
KEGG pathway lare00660
Organism: Lysobacter arenosi (Prokaryotes > Bacteria > other Gammaproteobacteria > Lysobacter)
Projected from a reference pathway through KEGG orthologs, so not all of it need apply to this organism.
Only part of this genome's gene assignments is listed here.
Class: Metabolism > Carbohydrate metabolism

## Isoleucine biosynthesis, pyruvate => 2-oxobutanoate (module M00535, partly present)
1) Pyruvate => (R)-2-Methylmalate. Reaction R07399.
2) (R)-2-Methylmalate <=> 2-Methylmaleate. (R)-2-Methylmalate <=> 2-Methylmaleate + H2O (R03896, EC 4.2.1.35). Catalysed by 3-isopropylmalate/(R)-2-methylmalate dehydratase large subunit: leuC (HIV01_016835); 3-isopropylmalate/(R)-2-methylmalate dehydratase small subunit: leuD (HIV01_016830).
3) 2-Methylmaleate <=> D-erythro-3-Methylmalate. 2-Methylmaleate + H2O <=> D-erythro-3-Methylmalate (R03898, EC 4.2.1.35). Catalysed by 3-isopropylmalate/(R)-2-methylmalate dehydratase large subunit: leuC; 3-isopropylmalate/(R)-2-methylmalate dehydratase small subunit: leuD.
4) D-erythro-3-Methylmalate <=> 2-Oxobutanoate. 2-Oxobutanoate + CO2 + NADH + H+ <=> D-erythro-3-Methylmalate + NAD+ (R00994, EC 1.1.1.85). Catalysed by 3-isopropylmalate dehydrogenase: leuB (HIV01_016825).

## Further reactions
Pyruvate => (S)-2-Acetolactate. (S)-2-Acetolactate + CO2 <=> 2 Pyruvate (R00226, EC 2.2.1.6). Catalysed by acetolactate synthase I/II/III large subunit: HIV01_002190, HIV01_016860; acetolactate synthase II small subunit: HIV01_016855.
Itaconate <=> Itaconyl-CoA. ATP + Itaconate + CoA <=> ADP + Orthophosphate + Itaconyl-CoA (R02404, EC 6.2.1.5). Catalysed by succinyl-CoA synthetase alpha subunit: sucD (HIV01_009750); succinyl-CoA synthetase beta subunit: sucC (HIV01_009755).
